Pathway: Neurotrophin signaling pathway - Eumetopias jubatus (Steller sea lion)
KEGG pathway eju04722
Organism: Eumetopias jubatus (Steller sea lion) (Eukaryotes > Animals > Mammals > Carnivora)
Projected from a reference pathway through KEGG orthologs, so not all of it need apply to this organism.
Class: Organismal Systems > Nervous system

Neurotrophins are a family of trophic factors involved in differentiation and survival of neural cells. The neurotrophin family consists of nerve growth factor (NGF), brain derived neurotrophic factor (BDNF), neurotrophin 3 (NT-3), and neurotrophin 4 (NT-4). Neurotrophins exert their functions through engagement of Trk tyrosine kinase receptors or p75 neurotrophin receptor (p75NTR). Neurotrophin/Trk signaling is regulated by connecting a variety of intracellular signaling cascades, which include MAPK pathway, PI-3 kinase pathway, and PLC pathway, transmitting positive signals like enhanced survival and growth. On the other hand, p75NTR transmits both positive and nagative signals. These signals play an important role for neural development and additional higher-order activities such as learning and memory.

Interactions and regulation (reference wiring, genes placed by orthology)
Key: -> activation, -| inhibition, => induced expression, =| repressed expression, --- binding, -+- dissociation, ..> indirect effect, -/- lost interaction, ... state change.
NGF -> NTRK1; NGFR (binding/association)
NTRK1 -> KIDINS220; SH2B2; SH2B1/SH2B3/114203443 [SH2B1_3]; SHC1 group (SHC1, SHC2, SHC3, SHC4); IRS1 (phosphorylation)
NTRK1 -> FRS2; PLCG1/PLCG2
NTRK1 --- GRB2; ABL1; MATK
FRS2 --- CRKL/CRK
CRKL/CRK --- RAPGEF1
RAPGEF1 -> RAP1A/RAP1B
RAP1A/RAP1B -> BRAF
BRAF -> MAP2K1/MAP2K2
MAP2K1/MAP2K2 -> MAPK1/MAPK3 (phosphorylation)
MAPK1/MAPK3 -> RPS6KA6 group (RPS6KA6, RPS6KA2, RPS6KA1, RPS6KA3); RPS6KA5 (phosphorylation)
MAPK1/MAPK3 -| HRAS/KRAS/NRAS (phosphorylation)
HRAS/KRAS/NRAS -> RAF1/BRAF; PIK3R3 group (PIK3R3, PIK3R1, PIK3R2, PIK3CB, PIK3CA, PIK3CD)
HRAS/KRAS/NRAS -> MAP3K3 (indirect effect)
HRAS/KRAS/NRAS -> MAPK12 group (MAPK12, MAPK11, MAPK13, MAPK14) (phosphorylation, indirect effect)
MAP3K3 -> MAP2K5 (phosphorylation)
MAP2K5 -> MAPK7 (phosphorylation)
MAPK7 -> RPS6KA6 group (phosphorylation)
RPS6KA6 group -> ATF4 (phosphorylation)
RPS6KA6 group -| HRAS/KRAS/NRAS (phosphorylation)
ATF4 => BCL2
RAF1/BRAF -> MAP2K1/MAP2K2 (phosphorylation)
MAPK12 group -> MAPKAPK2 (phosphorylation)
MAPKAPK2 -> ATF4
PIK3R3 group -> AKT2 group (AKT2, AKT1, AKT3, 114203265 [AKT]); PDPK1 via Phosphatidylinositol-3,4,5-trisphosphate
PDPK1 -> AKT2 group
AKT2 group -> NFKBIB/NFKBIA/NFKBIE (phosphorylation, indirect effect)
AKT2 group -| FOXO3; BAD; GSK3B (phosphorylation)
FOXO3 => FASLG
NFKBIB/NFKBIA/NFKBIE -+- NFKB1/RELA
RPS6KA5 -> ATF4 (phosphorylation)
KIDINS220 --- CRKL/CRK
SH2B1/SH2B3/114203443 [SH2B1_3] --- GRB2
GRB2 --- SOS2/SOS1; PTPN11/114213370 [PTPN11]
PTPN11/114213370 [PTPN11] --- PIK3R3 group
SOS2/SOS1 -> HRAS/KRAS/NRAS
SH2B2 --- GRB2
IRS1 -> PIK3R3 group
SHC1 group --- GAB1; GRB2
GAB1 --- PIK3R3 group
PLCG1/PLCG2 -> PRKCD via Diacylglycerol
PLCG1/PLCG2 -> CALM3 group (CALM3, CALM1, CALML4, CALM2, CALML6, 114197118 [CALM], 114209406 [CALM], 114217752 [CALM], 114217770 [CALM], 114218775 [CALM]) via Calcium cation
CALM3 group -> CAMK2B group (CAMK2B, CAMK2A, CAMK2G, CAMK2D, CAMK4, 114211871 [CAMK2])
CAMK2B group -> ATF4 (indirect effect)
PRKCD -> MAP2K1/MAP2K2
NGFR --- ARHGDIG/ARHGDIA/ARHGDIB; PRDM4; MAGED1; TRAF6; ZNF274; RIPK2; IRAK1 group (IRAK1, IRAK2, IRAK3, IRAK4); SORT1
NGFR -| RHOA
NGFR -> CDC42/114224473 [CDC42]; RAC1/114203962 [RAC1]/114210095 [RAC1]; BEX3/114212356 [BEX3]
NGFR -| PIK3R3 group via N-Acylsphingosine
ARHGDIG/ARHGDIA/ARHGDIB -> RHOA
TRAF6 ubiquitinates ZNF274
TRAF6 -> MAPK9/MAPK8/MAPK10
MAPK9/MAPK8/MAPK10 -> JUN; TP53
TP53 -> BAX
BEX3/114212356 [BEX3] --- YWHAE
RAC1/114203962 [RAC1]/114210095 [RAC1] -> MAP3K1; MAP3K5
MAP3K5 -> MAP2K7
MAP2K7 -> MAPK9/MAPK8/MAPK10
MAP3K1 -> MAP2K7
CDC42/114224473 [CDC42] -> MAP3K1; MAP3K5
BDNF -> NTRK2; NGFR (binding/association)
NTRK2 -> SH2B2; SH2B1/SH2B3/114203443 [SH2B1_3]; SHC1 group; IRS1 (phosphorylation)
NTRK2 --- GRB2; ABL1; MATK
NTRK2 -> PLCG1/PLCG2
NTF4 -> NTRK2; NGFR (binding/association)
NTF3 -> NTRK1; NTRK2; NTRK3; NGFR (binding/association)
NTRK3 -> SH2B2; SH2B1/SH2B3/114203443 [SH2B1_3]; SHC1 group; IRS1 (phosphorylation)
NTRK3 --- GRB2; ABL1; MATK
NTRK3 -> PLCG1/PLCG2
TP73 -| TP53
the complex of IRAK1 group + TRAF6 -> IKBKB (indirect effect)
IKBKB phosphorylates NFKBIB/NFKBIA/NFKBIE

Genes
PIK3CB (114205617): phosphatidylinositol 4,5-bisphosphate 3-kinase catalytic subunit beta isoform isoform X1 [K00922; EC 2.7.1.153]
PIK3CA (114206954): phosphatidylinositol 4,5-bisphosphate 3-kinase catalytic subunit alpha isoform [K00922; EC 2.7.1.153]
PIK3CD (114213130): phosphatidylinositol 4,5-bisphosphate 3-kinase catalytic subunit delta isoform isoform X1 [K00922; EC 2.7.1.153]
PLCG1 (114223136): 1-phosphatidylinositol 4,5-bisphosphate phosphodiesterase gamma-1 isoform X1 [K01116; EC 3.1.4.11]
BAD (114220328): bcl2-associated agonist of cell death [K02158]
BAX (114199627): apoptosis regulator BAX isoform X1 [K02159]
BCL2 (114208840): apoptosis regulator Bcl-2 isoform X1 [K02161]
CALM3 (114197096): calmodulin-3 [K02183]
114197118: calmodulin-like [K02183]
CALM1 (114204978): calmodulin-1 [K02183]
CALML4 (114206437): calmodulin-like protein 4 isoform X1 [K02183]
114209406: calmodulin-like [K02183]
CALM2 (114209774): calmodulin-2 [K02183]
CALML6 (114213217): calmodulin-like protein 6 [K02183]
114217752: calmodulin-like [K02183]
114217770: LOW QUALITY PROTEIN: calmodulin-like protein 3 [K02183]
114218775: calmodulin-like [K02183]
NFKB1 (114199341): nuclear factor NF-kappa-B p105 subunit isoform X1 [K02580]
NFKBIB (114198928): NF-kappa-B inhibitor beta [K02581]
NGF (114207847): beta-nerve growth factor [K02582]
NGFR (114201173): tumor necrosis factor receptor superfamily member 16 [K02583]
PIK3R3 (114224308): phosphatidylinositol 3-kinase regulatory subunit gamma [K02649]
PIK3R1 (114224631): phosphatidylinositol 3-kinase regulatory subunit alpha isoform X1 [K02649]
PIK3R2 (114226659): phosphatidylinositol 3-kinase regulatory subunit beta [K02649]
HRAS (114201560): GTPase HRas isoform X1 [K02833]
GSK3B (114214730): glycogen synthase kinase-3 beta isoform X1 [K03083; EC 2.7.11.26]
SOS2 (114211897): son of sevenless homolog 2 [K03099]
SOS1 (114219700): son of sevenless homolog 1 isoform X1 [K03099]
TRAF6 (114215395): TNF receptor-associated factor 6 [K03175; EC 2.3.2.27]
NTRK1 (114198649): high affinity nerve growth factor receptor isoform X1 [K03176; EC 2.7.10.1]
RAP1A (114207895): ras-related protein Rap-1A [K04353]
BDNF (114220007): brain-derived neurotrophic factor [K04355]
NTF3 (114222620): LOW QUALITY PROTEIN: neurotrophin-3 [K04356]
NTRK2 (114223345): BDNF/NT-3 growth factors receptor isoform X1 [K04360; EC 2.7.10.1]
GRB2 (114216301): growth factor receptor-bound protein 2 [K04364]
BRAF (114211580): serine/threonine-protein kinase B-raf isoform X1 [K04365; EC 2.7.11.1]
RAF1 (114207692): RAF proto-oncogene serine/threonine-protein kinase isoform X1 [K04366; EC 2.7.11.1]
MAP2K1 (114206298): dual specificity mitogen-activated protein kinase kinase 1 [K04368; EC 2.7.12.2]
MAP2K2 (114226331): dual specificity mitogen-activated protein kinase kinase 2 [K04369; EC 2.7.12.2]
MAPK1 (114202353): mitogen-activated protein kinase 1 [K04371; EC 2.7.11.24]
MAPK3 (114214409): mitogen-activated protein kinase 3 [K04371; EC 2.7.11.24]
RPS6KA6 (114207504): ribosomal protein S6 kinase alpha-6 [K04373; EC 2.7.11.1]
RPS6KA2 (114209210): ribosomal protein S6 kinase alpha-2 isoform X1 [K04373; EC 2.7.11.1]
RPS6KA1 (114216916): ribosomal protein S6 kinase alpha-1 isoform X1 [K04373; EC 2.7.11.1]
RPS6KA3 (114223592): ribosomal protein S6 kinase alpha-3 isoform X1 [K04373; EC 2.7.11.1]
ATF4 (114218458): cyclic AMP-dependent transcription factor ATF-4 [K04374]
FASLG (114223997): tumor necrosis factor ligand superfamily member 6 [K04389]
RAC1 (114197462): ras-related C3 botulinum toxin substrate 1 [K04392]
114203962: ras-related C3 botulinum toxin substrate 1 [K04392]
114210095: LOW QUALITY PROTEIN: ras-related C3 botulinum toxin substrate 1-like [K04392]
CDC42 (114199036): cell division control protein 42 homolog [K04393]
114224473: cell division control protein 42 homolog [K04393]
MAP3K1 (114221009): mitogen-activated protein kinase kinase kinase 1 [K04416; EC 2.7.11.25]
MAP3K3 (114196698): mitogen-activated protein kinase kinase kinase 3 isoform X1 [K04421; EC 2.7.11.25]
MAP3K5 (114222735): mitogen-activated protein kinase kinase kinase 5 [K04426; EC 2.7.11.25]
MAP2K7 (114200845): dual specificity mitogen-activated protein kinase kinase 7 isoform X1 [K04431; EC 2.7.12.2]
CRKL (114201951): crk-like protein [K04438]
CRK (114213901): adapter molecule crk isoform X1 [K04438]
MAPK9 (114201201): mitogen-activated protein kinase 9 isoform X1 [K04440; EC 2.7.11.24]
MAPK8 (114205461): mitogen-activated protein kinase 8 isoform X1 [K04440; EC 2.7.11.24]
MAPK10 (114224898): mitogen-activated protein kinase 10 isoform X1 [K04440; EC 2.7.11.24]
MAPK12 (114218424): mitogen-activated protein kinase 12 [K04441; EC 2.7.11.24]
MAPK11 (114218476): mitogen-activated protein kinase 11 [K04441; EC 2.7.11.24]
MAPK13 (114222054): mitogen-activated protein kinase 13 isoform X1 [K04441; EC 2.7.11.24]
MAPK14 (114222247): mitogen-activated protein kinase 14 isoform X1 [K04441; EC 2.7.11.24]
MAPKAPK2 (114221927): MAP kinase-activated protein kinase 2 isoform X1 [K04443; EC 2.7.11.1]
RPS6KA5 (114205626): ribosomal protein S6 kinase alpha-5 isoform X1 [K04445; EC 2.7.11.1]
JUN (114212152): transcription factor AP-1 [K04448]
TP53 (114225325): cellular tumor antigen p53 isoform X1 [K04451]
114203265: RAC-beta serine/threonine-protein kinase [K04456; EC 2.7.11.1]
AKT2 (114203268): RAC-beta serine/threonine-protein kinase [K04456; EC 2.7.11.1]
AKT1 (114206518): RAC-alpha serine/threonine-protein kinase isoform X1 [K04456; EC 2.7.11.1]
AKT3 (114215523): RAC-gamma serine/threonine-protein kinase isoform X1 [K04456; EC 2.7.11.1]
MAP2K5 (114206368): dual specificity mitogen-activated protein kinase kinase 5 isoform X1 [K04463; EC 2.7.12.2]
MAPK7 (114198222): mitogen-activated protein kinase 7 [K04464; EC 2.7.11.24]
PSEN1 (114198138): presenilin 1 [K04505; EC 3.4.23.-]
RHOA (114225106): transforming protein RhoA [K04513]
CAMK2B (114202281): calcium/calmodulin-dependent protein kinase type II subunit beta [K04515; EC 2.7.11.17]
114211871: calcium/calmodulin-dependent protein kinase type II subunit alpha-like [K04515; EC 2.7.11.17]
CAMK2A (114211898): calcium/calmodulin-dependent protein kinase type II subunit alpha isoform X1 [K04515; EC 2.7.11.17]
CAMK2G (114214078): calcium/calmodulin-dependent protein kinase type II subunit gamma isoform X1 [K04515; EC 2.7.11.17]
CAMK2D (114222643): calcium/calmodulin-dependent protein kinase type II subunit delta isoform X1 [K04515; EC 2.7.11.17]
PSEN2 (114215772): presenilin 2 [K04522; EC 3.4.23.-]
IRAK1 (114201598): interleukin-1 receptor-associated kinase 1 [K04730; EC 2.7.11.1]
IRAK2 (114207676): interleukin-1 receptor-associated kinase-like 2 isoform X1 [K04731; EC 2.7.11.1]
IRAK3 (114214939): interleukin-1 receptor-associated kinase 3 [K04732; EC 2.7.11.1]
IRAK4 (114224086): interleukin-1 receptor-associated kinase 4 isoform X1 [K04733; EC 2.7.11.1]
NFKBIA (114217931): NF-kappa-B inhibitor alpha isoform X1 [K04734]
RELA (114220346): transcription factor p65 [K04735]
NTRK3 (114223284): NT-3 growth factor receptor isoform X1 [K05101; EC 2.7.10.1]
PLCG2 (114202334): 1-phosphatidylinositol 4,5-bisphosphate phosphodiesterase gamma-2 isoform X1 [K05859; EC 3.1.4.11]
CAMK4 (114208735): calcium/calmodulin-dependent protein kinase type IV isoform X1 [K05869; EC 2.7.11.17]
NFKBIE (114204458): NF-kappa-B inhibitor epsilon [K05872]
PRKCD (114225007): protein kinase C delta type isoform X1 [K06068; EC 2.7.11.13]
PDPK1 (114215744): 3-phosphoinositide-dependent protein kinase 1 [K06276; EC 2.7.11.1]
RAPGEF1 (114198850): rap guanine nucleotide exchange factor 1 isoform X1 [K06277]
SHC1 (114198628): SHC-transforming protein 1 isoform X1 [K06279]
ABL1 (114198844): tyrosine-protein kinase ABL1 [K06619; EC 2.7.10.2]
YWHAE (114213902): 14-3-3 protein epsilon [K06630]
SH2B2 (114214362): SH2B adapter protein 2 isoform X1 [K07193]
IKBKB (114224851): inhibitor of nuclear factor kappa-B kinase subunit beta isoform X1 [K07209; EC 2.7.11.10]
114213370: LOW QUALITY PROTEIN: tyrosine-protein phosphatase non-receptor type 11-like [K07293; EC 3.1.3.48]
PTPN11 (114219111): tyrosine-protein phosphatase non-receptor type 11 isoform X1 [K07293; EC 3.1.3.48]
KRAS (114216565): GTPase KRas isoform X1 [K07827]
NRAS (114207931): GTPase NRas [K07828]
RAP1B (114214898): ras-related protein Rap-1b [K07836]
RIPK2 (114216066): receptor-interacting serine/threonine-protein kinase 2 isoform X1 [K08846; EC 2.7.11.1]
MATK (114226143): megakaryocyte-associated tyrosine-protein kinase isoform X1 [K08888; EC 2.7.10.2]
FOXO3 (114210013): forkhead box protein O3 [K09408]
GAB1 (114208214): GRB2-associated-binding protein 1 [K09593]
TP73 (114213205): tumor protein p73 [K10148]
SORT1 (114207881): sortilin isoform X1 [K12388]
NTF4 (114199481): neurotrophin-4 [K12457]
ZNF274 (114200922): zinc finger protein 274 [K12458]
SH2B1 (114203433): SH2B adapter protein 1 isoform X1 [K12459]
114203443: LOW QUALITY PROTEIN: SH2B adapter protein 1-like [K12459]
SH2B3 (114219095): SH2B adapter protein 3 isoform X1 [K12459]
KIDINS220 (114205790): ankyrin repeat-rich membrane spanning protein [K12460]
FRS2 (114214984): fibroblast growth factor receptor substrate 2 [K12461]
ARHGDIG (114215765): rho GDP-dissociation inhibitor 3 [K12462]
ARHGDIA (114216193): rho GDP-dissociation inhibitor 1 [K12462]
ARHGDIB (114221608): rho GDP-dissociation inhibitor 2 [K12462]
PRDM4 (114197517): PR domain zinc finger protein 4 [K12463; EC 2.1.1.-]
MAGED1 (114202494): melanoma-associated antigen D1 [K12464]
BEX3 (114202681): protein BEX3 [K12465]
114212356: protein BEX3 [K12465]
IRS1 (114210848): insulin receptor substrate 1 [K16172]
SHC2 (114226321): SHC-transforming protein 2 [K17447]
SHC3 (114219804): SHC-transforming protein 3 [K17448]
SHC4 (114206514): SHC-transforming protein 4 [K17449]
